L-kynurenine degradation in Micromonospora deserti

Class: Amino-acid degradation. Proteins placed by automatic annotation (unreviewed entries).

Sub-pathway: L-alanine and anthranilate from L-kynurenine
Step 1 of 1: kynureninase (EC 3.7.1.3). Genes: kynU (C1I99_17660, A0A2W2C974)
  3-hydroxy-L-kynurenine + H2O = 3-hydroxyanthranilate + L-alanine + H(+) [RHEA:25143]
  L-kynurenine + H2O = anthranilate + L-alanine + H(+) [RHEA:16813]
